Cofactor and Prosthetic Group Biosynthesis in Jeotgalicoccus halophilus CGMCC 1 8911
Subsystem of EMBL GEMs Jeotgalicoccus halophilus CGMCC 1 8911, a genome-scale metabolic model of Jeotgalicoccus halophilus CGMCC 1 8911. It holds 89 reactions and 85 genes.
The model file names no subsystems; reactions are grouped by the subsystem or pathway that their identifiers have in BiGG, VMH, KEGG or MetaCyc, so a group may be only a fragment of its pathway.

1. 4-amino-4-deoxychorismate synthase, EC 2.6.1.85
   Chorismate + L-Glutamine => 4-amino-4-deoxychorismate + L-Glutamate  (cytosol)
   Genes: WP_092596945.1

2. 4-aminobenzoate synthase, EC 4.1.3.38
   4-amino-4-deoxychorismate => 4-Aminobenzoate + H+ + Pyruvate  (cytosol)
   Genes: WP_092596945.1

3. Dihydropteroate synthase, EC 2.5.1.15
   4-Aminobenzoate + 6-hydroxymethyl-dihydropterin pyrophosphate => Dihydropteroate + Diphosphate  (cytosol)
   Genes: WP_092598079.1

4. Dihydrofolate synthase, EC 6.3.2.17
   ATP + Dihydropteroate + L-Glutamate => ADP + 7,8-Dihydrofolate + H+ + Phosphate  (cytosol)
   Genes: WP_092594862.1

5. Dihydrofolate reductase, EC 1.5.1.3
   7,8-Dihydrofolate + H+ + Nicotinamide adenine dinucleotide phosphate - reduced <=> Nicotinamide adenine dinucleotide phosphate + 5,6,7,8-Tetrahydrofolate  (cytosol)
   Genes: WP_092594734.1 or WP_092596027.1

6. 1-deoxy-D-xylulose 5-phosphate synthase, EC 2.2.1.7
   Glyceraldehyde 3-phosphate + H+ + Pyruvate => CO2 + 1-deoxy-D-xylulose 5-phosphate  (cytosol)
   Genes: WP_092594600.1

7. 1-deoxy-D-xylulose reductoisomerase, EC 1.1.1.267
   1-deoxy-D-xylulose 5-phosphate + H+ + Nicotinamide adenine dinucleotide phosphate - reduced => 2-C-methyl-D-erythritol 4-phosphate + Nicotinamide adenine dinucleotide phosphate  (cytosol)
   Genes: WP_092595551.1

8. 2-C-methyl-D-erythritol 4-phosphate cytidylyltransferase, EC 2.7.7.60
   2-C-methyl-D-erythritol 4-phosphate + CTP + H+ => 4-(cytidine 5'-diphospho)-2-C-methyl-D-erythritol + Diphosphate  (cytosol)
   Genes: WP_092598037.1

9. 4-(cytidine 5'-diphospho)-2-C-methyl-D-erythritol kinase, EC 2.7.1.148
   4-(cytidine 5'-diphospho)-2-C-methyl-D-erythritol + ATP => 2-phospho-4-(cytidine 5'-diphospho)-2-C-methyl-D-erythritol + ADP + H+  (cytosol)
   Genes: WP_092598131.1

10. 2-C-methyl-D-erythritol 2,4-cyclodiphosphate synthase, EC 4.6.1.12
   2-phospho-4-(cytidine 5'-diphospho)-2-C-methyl-D-erythritol => 2-C-methyl-D-erythritol 2,4-cyclodiphosphate + CMP  (cytosol)
   Genes: WP_092598034.1

11. 2C-methyl-D-erythritol 2,4 cyclodiphosphate dehydratase
   2-C-methyl-D-erythritol 2,4-cyclodiphosphate + Nicotinamide adenine dinucleotide - reduced => 1-hydroxy-2-methyl-2-(E)-butenyl 4-diphosphate + H2O + Nicotinamide adenine dinucleotide  (cytosol)
   Genes: WP_092594531.1

12. 1-hydroxy-2-methyl-2-(E)-butenyl 4-diphosphate reductase (dmpp), EC 1.17.1.2
   H+ + 1-hydroxy-2-methyl-2-(E)-butenyl 4-diphosphate + Nicotinamide adenine dinucleotide - reduced => Dimethylallyl diphosphate + H2O + Nicotinamide adenine dinucleotide  (cytosol)
   Genes: WP_092594519.1 or WP_092594658.1

13. Dimethylallyltranstransferase, EC 2.5.1.1
   Dimethylallyl diphosphate + Isopentenyl diphosphate => Geranyl diphosphate + Diphosphate  (cytosol)
   Genes: WP_092594598.1

14. Geranyltranstransferase, EC 2.5.1.10
   Geranyl diphosphate + Isopentenyl diphosphate => Farnesyl diphosphate + Diphosphate  (cytosol)
   Genes: WP_092594598.1

15. Heme O synthase, EC 2.5.1.-
   Farnesyl diphosphate + H2O + Protoheme => Heme O + Diphosphate  (cytosol)
   Genes: WP_092595205.1

16. Octaprenyl pyrophosphate synthase, EC 2.5.1.90
   Farnesyl diphosphate + 5 Isopentenyl diphosphate => All-trans-Octaprenyl diphosphate + 5 Diphosphate  (cytosol)

17. 1,4-dihydroxy-2-naphthoate octaprenyltransferase
   1,4-Dihydroxy-2-naphthoate + All-trans-Octaprenyl diphosphate => 2-Demethylmenaquinone 8 + CO2 + H+ + Diphosphate  (cytosol)
   Genes: WP_092600193.1

18. Isopentenyl-diphosphate D-isomerase, EC 5.3.3.2
   Isopentenyl diphosphate <=> Dimethylallyl diphosphate  (cytosol)
   Genes: WP_092594849.1

19. 1-hydroxy-2-methyl-2-(E)-butenyl 4-diphosphate reductase (ipdp), EC 1.17.1.2
   H+ + 1-hydroxy-2-methyl-2-(E)-butenyl 4-diphosphate + Nicotinamide adenine dinucleotide - reduced => H2O + Isopentenyl diphosphate + Nicotinamide adenine dinucleotide  (cytosol)
   Genes: WP_092594519.1 or WP_092594658.1

20. Glutamyl-tRNA synthetase, EC 6.1.1.24
   ATP + L-Glutamate + TRNA (Glu) => AMP + L-Glutamyl-tRNA(Glu) + Diphosphate  (cytosol)
   Genes: WP_092598031.1

21. Glutamyl-tRNA reductase, EC 1.2.1.70
   L-Glutamyl-tRNA(Glu) + H+ + Nicotinamide adenine dinucleotide phosphate - reduced => L-Glutamate 1-semialdehyde + Nicotinamide adenine dinucleotide phosphate + TRNA (Glu)  (cytosol)
   Genes: WP_092594881.1

22. Glutamate-1-semialdehyde aminotransferase, EC 5.4.3.8
   L-Glutamate 1-semialdehyde <=> 5-Amino-4-oxopentanoate  (cytosol)
   Genes: WP_092594872.1 or WP_092596108.1

23. Porphobilinogen synthase, EC 4.2.1.24
   2 5-Amino-4-oxopentanoate => H+ + 2 H2O + Porphobilinogen  (cytosol)
   Genes: WP_092594874.1

24. Hydroxymethylbilane synthase, EC 4.3.1.8
   H2O + 4 Porphobilinogen => Hydroxymethylbilane + 4 Ammonium  (cytosol)
   Genes: WP_092594877.1

25. Uroporphyrinogen-III synthase, EC 4.2.1.75
   Hydroxymethylbilane => H2O + Uroporphyrinogen III  (cytosol)
   Genes: WP_092594876.1

26. Uroporphyrinogen decarboxylase (uroporphyrinogen III), EC 4.1.1.37
   4 H+ + Uroporphyrinogen III => 4 CO2 + Coproporphyrinogen III  (cytosol)
   Genes: WP_092599027.1

27. Coproporphyrinogen oxidase (O2 required), EC 1.3.3.3
   Coproporphyrinogen III + 2 H+ + O2 => 2 CO2 + 2 H2O + Protoporphyrinogen IX  (cytosol)
   Genes: WP_092594467.1

28. Protoporphyrinogen oxidase (aerobic), EC 1.3.3.4
   1.5 O2 + Protoporphyrinogen IX => 3 H2O + Protoporphyrin  (cytosol)
   Genes: WP_092599033.1

29. Ferrochelatase, EC 4.99.1.1
   Fe2+ + Protoporphyrin => 2 H+ + Protoheme  (cytosol)
   Genes: WP_092599030.1

30. S-adenosylmethione:2-demthylmenaquinole methyltransferase (menaquinone 8), EC 2.1.1.163
   2-Demethylmenaquinol 8 + S-Adenosyl-L-methionine => S-Adenosyl-L-homocysteine + H+ + Menaquinol 8  (cytosol)
   Genes: WP_092596833.1

31. 5-amino-6-(5-phosphoribosylamino)uracil reductase, EC 1.1.1.193
   5-Amino-6-(5'-phosphoribosylamino)uracil + H+ + Nicotinamide adenine dinucleotide phosphate - reduced => 5-Amino-6-(5'-phosphoribitylamino)uracil + Nicotinamide adenine dinucleotide phosphate  (cytosol)
   Genes: WP_092596091.1 or (WP_092595954.1 and WP_092595960.1)

32. Pyrimidine phosphatase, EC 3.1.3.-
   5-Amino-6-(5'-phosphoribitylamino)uracil + H2O => 4-(1-D-Ribitylamino)-5-aminouracil + Phosphate  (cytosol)
   Genes: WP_092595954.1 and WP_092595960.1

33. Riboflavin synthase, EC 2.5.1.78
   4-(1-D-Ribitylamino)-5-aminouracil + 3,4-dihydroxy-2-butanone 4-phosphate => 6,7-Dimethyl-8-(1-D-ribityl)lumazine + 2 H2O + Phosphate  (cytosol)
   Genes: WP_092595960.1 or (WP_092595954.1 and WP_092595960.1)

34. Riboflavin synthase, EC 2.5.1.9
   2 6,7-Dimethyl-8-(1-D-ribityl)lumazine => 4-(1-D-Ribitylamino)-5-aminouracil + Riboflavin  (cytosol)
   Genes: WP_092595954.1 or (WP_092595954.1 and WP_092595960.1)

35. Riboflavin kinase, EC 2.7.1.26
   ATP + Riboflavin => ADP + FMN + H+  (cytosol)
   Genes: WP_092595418.1

36. FMN adenylyltransferase, EC 2.7.7.2
   ATP + FMN + H+ => Flavin adenine dinucleotide oxidized + Diphosphate  (cytosol)
   Genes: WP_092595418.1

37. FMN reductase, EC 1.5.1.42
   FMN + H+ + Nicotinamide adenine dinucleotide - reduced => Reduced FMN + Nicotinamide adenine dinucleotide  (cytosol)
   Genes: WP_092596057.1 or WP_092598144.1

38. FMN reductase, EC 1.5.1.39
   FMN + H+ + Nicotinamide adenine dinucleotide phosphate - reduced => Reduced FMN + Nicotinamide adenine dinucleotide phosphate  (cytosol)
   Genes: WP_092598144.1

39. Cyclic pyranopterin monophosphate synthase, EC 4.1.99.18
   GTP + H2O => Cyclic pyranopterin monophosphate + Diphosphate  (cytosol)
   Genes: WP_092598849.1 and WP_092598867.1

40. Molybdopterin synthase
   Cyclic pyranopterin monophosphate + Cu2+ + 2 MoaD Protein with thiocarboxylate => 5 H+ + 2 MoaD Protein with carboxylate + Molybdopterin  (cytosol)

41. Molybdopterin synthase sulfurylase
   ATP + H+ + MoaD Protein with carboxylate => MoaD Protein with bound AMP + Diphosphate  (cytosol)
   Genes: WP_092598843.1

42. MoaD sulfuration (nadh, assumed)
   IscS with bound sulfur + MoaD Protein with bound AMP + Nicotinamide adenine dinucleotide - reduced => AMP + IscS sulfur acceptor protein + MoaD Protein with thiocarboxylate + Nicotinamide adenine dinucleotide  (cytosol)

43. ISC Cysteine desulfuration
   L-Cysteine + IscS sulfur acceptor protein => L-Alanine + IscS with bound sulfur  (cytosol)
   Genes: WP_092599735.1 or WP_092600052.1

44. Molybdopterin adenylyltransferase, EC 2.7.7.75
   ATP + H+ + Molybdopterin => Adenylated molybdopterin + Diphosphate  (cytosol)
   Genes: WP_092598846.1

45. Bis-molybdenum cofactor synthase
   Molybdenum cofactor + Adenylated molybdopterin => AMP + Bis-molybdenum cofactor + Cu2+  (cytosol)
   Genes: WP_092598852.1

46. Bis-molybdopterin guanine dinucleotide synthase (single GDP)
   Bis-molybdenum cofactor + GTP + H+ => Bis-molybdopterin mono-guanine dinucleotide + Diphosphate  (cytosol)
   Genes: WP_092598864.1 or (WP_092598855.1 and WP_092598864.1)

47. Bis-molybdopterin guanine dinucleotide synthase
   Bis-molybdopterin mono-guanine dinucleotide + GTP + H+ => Bis-molybdopterin guanine dinucleotide + Diphosphate  (cytosol)
   Genes: WP_092598864.1 or (WP_092598855.1 and WP_092598864.1)

48. Molybdenum cofactor synthase
   2 H+ + Molybdate + Adenylated molybdopterin => AMP + Cu2+ + H2O + Molybdenum cofactor  (cytosol)
   Genes: WP_092598852.1

49. 3,4-Dihydroxy-2-butanone-4-phosphate synthase, EC 4.1.99.12
   D-Ribulose 5-phosphate => 3,4-dihydroxy-2-butanone 4-phosphate + Formate + H+  (cytosol)
   Genes: WP_092595957.1

50. Glutathione oxidoreductase, EC 1.8.1.7
   Oxidized glutathione + H+ + Nicotinamide adenine dinucleotide phosphate - reduced <=> 2 Reduced glutathione + Nicotinamide adenine dinucleotide phosphate  (cytosol)
   Genes: WP_092598937.1

51. GTP cyclohydrolase I, EC 3.5.4.16
   GTP + H2O => 2-Amino-4-hydroxy-6-(erythro-1,2,3-trihydroxypropyl)dihydropteridine triphosphate + Formate + H+  (cytosol)
   Genes: WP_092597948.1 or WP_092598402.1

52. Dihydroneopterin triphosphate pyrophosphatase, EC 3.6.1.67
   2-Amino-4-hydroxy-6-(erythro-1,2,3-trihydroxypropyl)dihydropteridine triphosphate + H2O => Dihydroneopterin monophosphate + H+ + Diphosphate  (cytosol)
   Genes: WP_092596261.1 or WP_092596407.1 or WP_092596855.1 or WP_092596957.1

53. Dihydroneopterin monophosphate dephosphorylase, EC 3.6.1.-
   Dihydroneopterin monophosphate + H2O => Dihydroneopterin + Phosphate  (cytosol)
   Genes: WP_092596261.1 or WP_092596957.1

54. Dihydroneopterin aldolase reversible, EC 4.1.2.25
   Dihydroneopterin <=> 6-hydroxymethyl dihydropterin + Glycolaldehyde  (cytosol)
   Genes: WP_092598076.1

55. 6-hydroxymethyl-dihydropterin pyrophosphokinase, EC 2.7.6.3
   6-hydroxymethyl dihydropterin + ATP => 6-hydroxymethyl-dihydropterin pyrophosphate + AMP + H+  (cytosol)
   Genes: WP_092598073.1

56. GTP diphosphokinase, EC 2.7.6.5
   ATP + GTP => AMP + Guanosine 3'-diphosphate 5'-triphosphate + H+  (cytosol)
   Genes: WP_092599784.1 or WP_092599914.1

57. Guanosine 3'-diphosphate 5'-triphosphate 3'-diphosphatase, EC 3.1.7.2
   Guanosine 3'-diphosphate 5'-triphosphate + H2O => GTP + Diphosphate  (cytosol)

58. Hydroxyethylthiazole kinase, EC 2.7.1.50
   4-Methyl-5-(2-hydroxyethyl)-thiazole + ATP => 4-Methyl-5-(2-phosphoethyl)-thiazole + ADP + H+  (cytosol)
   Genes: WP_092599717.1

59. Thiamine-phosphate diphosphorylase, EC 2.5.1.3
   2-Methyl-4-amino-5-hydroxymethylpyrimidine diphosphate + 4-Methyl-5-(2-phosphoethyl)-thiazole + H+ => Diphosphate + Thiamin monophosphate  (cytosol)
   Genes: WP_092599555.1

60. Thiamine-phosphate kinase, EC 2.7.4.16
   ATP + Thiamin monophosphate => ADP + Thiamine diphosphate  (cytosol)

61. 2-oxoglutarate decarboxylase, EC 4.1.1.71
   2-Oxoglutarate + H+ + Thiamine diphosphate => CO2 + Succinate semialdehyde-thiamin diphosphate anion  (cytosol)

62. 2-succinyl-6-hydroxy-2,4-cyclohexadiene 1-carboxylate synthase
   Isochorismate + Succinate semialdehyde-thiamin diphosphate anion => 2-Succinyl-6-hydroxy-2,4-cyclohexadiene-1-carboxylate + Pyruvate + Thiamine diphosphate  (cytosol)
   Genes: WP_092600199.1

63. O-succinylbenzoate-CoA synthase, EC 4.2.1.113
   2-Succinyl-6-hydroxy-2,4-cyclohexadiene-1-carboxylate => H2O + O-Succinylbenzoate  (cytosol)
   Genes: WP_092595916.1

64. O-succinylbenzoate-CoA ligase, EC 6.2.1.26
   ATP + Coenzyme A + O-Succinylbenzoate => AMP + Diphosphate + O-Succinylbenzoyl-CoA  (cytosol)
   Genes: WP_092600207.1

65. Naphthoate synthase, EC 4.1.3.36
   O-Succinylbenzoyl-CoA => Coenzyme A + 1,4-Dihydroxy-2-naphthoate  (cytosol)
   Genes: WP_092600204.1

66. Hydroxymethylpyrimidine kinase (ATP), EC 2.7.1.49
   4-Amino-5-hydroxymethyl-2-methylpyrimidine + ATP => 4-Amino-2-methyl-5-phosphomethylpyrimidine + ADP + H+  (cytosol)

67. Phosphomethylpyrimidine kinase, EC 2.7.4.7
   4-Amino-2-methyl-5-phosphomethylpyrimidine + ATP => 2-Methyl-4-amino-5-hydroxymethylpyrimidine diphosphate + ADP  (cytosol)
   Genes: WP_092597942.1 or WP_092599558.1

68. Isochorismate synthase, EC 5.4.4.2
   Chorismate <=> Isochorismate  (cytosol)
   Genes: WP_092600196.1

69. 3-methyl-2-oxobutanoate hydroxymethyltransferase, EC 2.1.2.11
   3-Methyl-2-oxobutanoate + H2O + 5,10-Methylenetetrahydrofolate => 2-Dehydropantoate + 5,6,7,8-Tetrahydrofolate  (cytosol)
   Genes: WP_092599201.1

70. 2-dehydropantoate 2-reductase, EC 1.1.1.169
   2-Dehydropantoate + H+ + Nicotinamide adenine dinucleotide phosphate - reduced => Nicotinamide adenine dinucleotide phosphate + (R)-Pantoate  (cytosol)
   Genes: WP_092599204.1

71. Pantothenate synthase, EC 6.3.2.1
   Beta-Alanine + ATP + (R)-Pantoate => AMP + H+ + (R)-Pantothenate + Diphosphate  (cytosol)
   Genes: WP_092599198.1

72. Pantothenate kinase, EC 2.7.1.33
   ATP + (R)-Pantothenate => D-4'-Phosphopantothenate + ADP + H+  (cytosol)
   Genes: WP_092594432.1 or WP_092599657.1

73. Phosphopantothenate-cysteine ligase, EC 6.3.2.5
   D-4'-Phosphopantothenate + CTP + L-Cysteine => N-((R)-4-Phosphopantothenoyl)-L-cysteine + CMP + H+ + Diphosphate  (cytosol)
   Genes: WP_092595297.1

74. Phosphopantothenoylcysteine decarboxylase, EC 4.1.1.36
   N-((R)-4-Phosphopantothenoyl)-L-cysteine + H+ => CO2 + Pantetheine 4'-phosphate  (cytosol)
   Genes: WP_092595297.1

75. Pantetheine-phosphate adenylyltransferase, EC 2.7.7.3
   ATP + H+ + Pantetheine 4'-phosphate => Dephospho-CoA + Diphosphate  (cytosol)
   Genes: WP_092595229.1

76. Dephospho-CoA kinase, EC 2.7.1.24
   ATP + Dephospho-CoA => ADP + Coenzyme A + H+  (cytosol)
   Genes: WP_092594953.1 or WP_092596836.1

77. NAD diphosphatase, EC 3.6.1.9
   H2O + Nicotinamide adenine dinucleotide => AMP + 2 H+ + NMN  (cytosol)
   Genes: WP_092596373.1

78. Nicotinamide-nucleotide adenylyltransferase, EC 2.7.7.18
   ATP + H+ + NMN => Nicotinamide adenine dinucleotide + Diphosphate  (cytosol)
   Genes: WP_092594445.1 or WP_092595672.1

79. NAD kinase, EC 2.7.1.23
   ATP + Nicotinamide adenine dinucleotide => ADP + H+ + Nicotinamide adenine dinucleotide phosphate  (cytosol)
   Genes: WP_092599911.1 or WP_092600090.1

80. NADP phosphatase, EC 3.1.3.-
   H2O + Nicotinamide adenine dinucleotide phosphate => Nicotinamide adenine dinucleotide + Phosphate  (cytosol)

81. NAD synthase (nh3), EC 6.3.1.5
   ATP + Deamino-NAD+ + Ammonium => AMP + H+ + Nicotinamide adenine dinucleotide + Diphosphate  (cytosol)
   Genes: WP_092596388.1

82. Nicotinamidase, EC 3.5.1.19
   H2O + Nicotinamide => Nicotinate + Ammonium  (cytosol)
   Genes: WP_092596679.1

83. Ribosylnicotinamide kinase, EC 2.7.1.22
   ATP + N Ribosylnicotinamide C11H15N2O5 => ADP + H+ + NMN  (cytosol)
   Genes: WP_092595672.1

84. D-alanine transaminase
   D-Alanine + Pyridoxal 5'-phosphate => Pyridoxamine 5'-phosphate + Pyruvate  (cytosol)

85. Hypothetical enyme, EC 3.1.3.74
   H2O + Pyridoxamine 5'-phosphate => Phosphate + Pyridoxamine  (cytosol)
   Genes: WP_092597221.1 or WP_092597392.1

86. Pyridoxamine kinase, EC 2.7.1.35
   ATP + Pyridoxamine => ADP + H+ + Pyridoxamine 5'-phosphate  (cytosol)

87. Pyridoxamine 5'-phosphate oxidase, EC 1.4.3.5
   H2O + O2 + Pyridoxamine 5'-phosphate => Hydrogen peroxide + Ammonium + Pyridoxal 5'-phosphate  (cytosol)
   Genes: WP_092597757.1

88. Pyridoxal 5-phosphate phosphatase, EC 3.1.3.74
   H2O + Pyridoxal 5'-phosphate => Phosphate + Pyridoxal  (cytosol)
   Genes: WP_092597221.1 or WP_092597320.1 or WP_092597392.1

89. Pyridoxal kinase, EC 2.7.1.35
   ATP + Pyridoxal => ADP + H+ + Pyridoxal 5'-phosphate  (cytosol)

Genes: WP_092596945.1, WP_092596833.1, WP_092596091.1, WP_092595954.1, WP_092595960.1, WP_092598852.1, WP_092598864.1, WP_092598855.1, WP_092598131.1, WP_092598849.1, WP_092598867.1, WP_092594467.1, WP_092595957.1, WP_092594734.1, WP_092596027.1, WP_092594862.1, WP_092600193.1, WP_092598076.1, WP_092598079.1, WP_092594598.1, WP_092594519.1, WP_092594658.1, WP_092596261.1, WP_092596957.1, WP_092596407.1, WP_092596855.1, WP_092594953.1, WP_092596836.1, WP_092599204.1, WP_092595551.1, WP_092594600.1, WP_092599030.1, WP_092595418.1, WP_092596057.1, WP_092598144.1, WP_092594872.1, WP_092596108.1, WP_092594881.1, WP_092598031.1, WP_092598937.1, WP_092597948.1, WP_092598402.1, WP_092599784.1, WP_092599914.1, WP_092595205.1, WP_092599717.1, WP_092594877.1, WP_092598073.1, WP_092597221.1, WP_092597392.1, WP_092600196.1, WP_092599735.1, WP_092600052.1, WP_092594849.1, WP_092594531.1, WP_092598034.1, WP_092598037.1, WP_092599201.1, WP_092598846.1, WP_092598843.1, WP_092596373.1, WP_092599911.1, WP_092600090.1, WP_092596388.1, WP_092594445.1, WP_092595672.1, WP_092596679.1, WP_092600204.1, WP_092599198.1, WP_092597942.1, WP_092599558.1, WP_092594432.1, WP_092599657.1, WP_092594874.1, WP_092595297.1, WP_092599033.1, WP_092595229.1, WP_092597757.1, WP_092597320.1, WP_092600199.1, WP_092600207.1, WP_092595916.1, WP_092599555.1, WP_092594876.1, WP_092599027.1